# Protein homeostasis > ubiquitin-proteasome system > membrane-associated protein degradation > ER-associated protein degradation (ERAD) > HRD1 E3 ubiquitin ligase complex > E3 ubiquitin ligase component HRD1

Organism: Amborella trichopoda
Source: MapMan bin assignment (PLAZA 5.0)

Genes assigned to this bin (1):
- ATR0743G218

Identifier: 19.2.4.2.1.1
Parent bin: Protein homeostasis > ubiquitin-proteasome system > membrane-associated protein degradation > ER-associated protein degradation (ERAD) > HRD1 E3 ubiquitin ligase complex
